RNA polymerase - Lacticaseibacillus rhamnosus GG
KEGG pathway lrh03020
Organism: Lacticaseibacillus rhamnosus GG (Prokaryotes > Bacteria > Bacilli > Lacticaseibacillus)
The steps and any description are KEGG's general ones. This genome's genes are matched to them by orthology.
Class: Genetic Information Processing > Transcription

Genes
* rpoB (LGG_02498): DNA-directed RNA polymerase, beta chain [K03043; EC 2.7.7.6]
* rpoC (LGG_02497): DNA-directed RNA polymerase, beta chain [K03046; EC 2.7.7.6]
* rpoA (LGG_02461): DNA-directed RNA polymerase, subunit alpha [K03040; EC 2.7.7.6]
* rpoZ (LGG_01673): DNA-directed RNA polymerase subunit omega [K03060; EC 2.7.7.6]
* LGG_02551: DNA-directed RNA polymerase, delta subunit [K03048]
